Organism: Musa acuminata
Source: MapMan bin assignment (PLAZA 5.0)

Hydroxyproline-rich glycoprotein activities (87):
Ma01_g04900, Ma02_g00890, Ma02_g03260, Ma02_g07370, Ma02_g09440, Ma02_g10950, Ma02_g14520, Ma02_g14530, Ma02_g14670, Ma02_g19200, Ma02_g19210, Ma02_g19220, Ma02_g19230, Ma02_g23970, Ma03_g05510, Ma03_g10710, Ma03_g16350, Ma03_g27630, Ma03_g29230, Ma04_g00900, Ma04_g01480, Ma04_g02370, Ma04_g03750, Ma04_g07630, Ma04_g09220,
Ma04_g11500, Ma04_g16100, Ma04_g17960, Ma04_g27200, Ma04_g27430, Ma04_g27880, Ma04_g35130, Ma04_g35210, Ma04_g37880, Ma05_g02580, Ma05_g14590, Ma05_g18720, Ma05_g20100, Ma05_g26540, Ma05_g29410, Ma05_g30650, Ma05_g31450, Ma06_g06410, Ma06_g15290, Ma06_g21610, Ma06_g23440, Ma06_g26580, Ma06_g31420, Ma06_g32940, Ma06_g34630,
Ma07_g01410, Ma07_g07710, Ma07_g08640, Ma07_g12130, Ma08_g09730, Ma08_g20090, Ma08_g20500, Ma08_g24180, Ma08_g24960, Ma08_g26090, Ma08_g26890, Ma09_g03280, Ma09_g09910, Ma09_g13210, Ma09_g13640, Ma09_g18520, Ma09_g19980, Ma09_g22130, Ma09_g23350, Ma09_g25860, Ma09_g26130, Ma09_g26140, Ma09_g28490, Ma09_g31520, Ma10_g05000,
Ma10_g15240, Ma10_g18990, Ma10_g23510, Ma10_g25670, Ma10_g28280, Ma11_g02980, Ma11_g05570, Ma11_g06200, Ma11_g12330, Ma11_g13350, Ma11_g22430, Ma11_g23800

Expansin activities (47):
Ma05_g07230 Ma02_g09260 Ma05_g17030 Ma04_g28140 Ma05_g22680 Ma06_g12190 Ma04_g34470 Ma02_g20630 Ma07_g10350 Ma10_g26550 Ma10_g07680 Ma04_g21520 Ma02_g05480 Ma01_g15050 Ma11_g21280 Ma05_g21420 Ma11_g18210 Ma04_g34580 Ma07_g15030 Ma01_g08800 Ma04_g32010 Ma05_g07240 Ma11_g20790 Ma09_g04720 Ma09_g24560
Ma11_g01210 Ma05_g16060 Ma09_g28960 Ma05_g07380 Ma04_g22440 Ma02_g23830 Ma04_g21970 Ma11_g21980 Ma06_g01050 Ma02_g20620 Ma10_g22600 Ma11_g00080 Ma05_g11880 Ma01_g12960 Ma04_g34510 Ma02_g18110 Ma04_g21500 Ma06_g33930 Ma11_g20290 Ma05_g20060 Ma05_g11350 Ma07_g23580

MapMan bin: Cell wall organisation > cell wall proteins
Identifier: 21.4
Parent bin: Cell wall organisation
Child terms with annotated genes: Cell wall organisation > cell wall proteins > hydroxyproline-rich glycoprotein activities (87); Cell wall organisation > cell wall proteins > expansin activities (47)
